Cyanoamino acid metabolism - Agrobacterium rubi
KEGG pathway arui00460
Organism: Agrobacterium rubi (Prokaryotes > Bacteria > Alphaproteobacteria > Agrobacterium)
Projected from a reference pathway through KEGG orthologs, so not all of it need apply to this organism.
Class: Metabolism > Metabolism of other amino acids

## Reactions
- Formamide => Ammonia. Formamide + H2O <=> Formate + Ammonia (R00524, EC 3.5.1.49). Catalysed by formamidase: G6M88_15975.
- alpha-Aminopropiononitrile => Alanine. alpha-Aminopropiononitrile + 2 H2O <=> Alanine + Ammonia (R03542, EC 3.5.5.1). Catalysed by nitrilase: G6M88_16550.
- gamma-Amino-gamma-cyanobutanoate => Glutamate. gamma-Amino-gamma-cyanobutanoate + 2 H2O <=> Glutamate + Ammonia (R01887, EC 3.5.5.1). Catalysed by nitrilase: G6M88_16550.
- L-Asparagine => L-Aspartate. L-Asparagine + H2O <=> L-Aspartate + Ammonia (R00485, EC 3.5.1.1). Catalysed by L-asparaginase: G6M88_06185, G6M88_15540, G6M88_25420; L-asparaginase / beta-aspartyl-peptidase: G6M88_15805.
- 3-Cyano-L-alanine => gamma-Glutamyl-beta-cyanoalanine. 3-Cyano-L-alanine + L-Glutamate <=> gamma-Glutamyl-beta-cyanoalanine + H2O (R03970, EC 2.3.2.2). Catalysed by gamma-glutamyltranspeptidase / glutathione hydrolase: ggt (G6M88_13745), G6M88_14510, G6M88_14565, G6M88_16530, G6M88_21875.
- 3-Aminopropiononitrile => gamma-Glutamyl-beta-aminopropiononitrile. 3-Aminopropiononitrile + L-Glutamate <=> gamma-Glutamyl-beta-aminopropiononitrile + H2O (R03971, EC 2.3.2.2). Catalysed by gamma-glutamyltranspeptidase / glutathione hydrolase: ggt, G6M88_14510, G6M88_14565, G6M88_16530, G6M88_21875.
- Dhurrin => (S)-4-Hydroxymandelonitrile. Dhurrin + H2O <=> (S)-4-Hydroxymandelonitrile + beta-D-Glucose (R10035, EC 3.2.1.21). Catalysed by beta-glucosidase: G6M88_16205; beta-glucosidase: G6M88_19750.
- Glycine <=> L-Serine. 5,10-Methylenetetrahydrofolate + Glycine + H2O <=> Tetrahydrofolate + L-Serine (R00945, EC 2.1.2.1). Catalysed by glycine hydroxymethyltransferase: G6M88_02595.
- Prunasin => Mandelonitrile. Prunasin + H2O <=> Mandelonitrile + D-Glucose (R02558, EC 3.2.1.21). Catalysed by beta-glucosidase: G6M88_16205; beta-glucosidase: G6M88_19750.
- Amygdalin => Prunasin. Prunasin + D-Glucose <=> Amygdalin + H2O (R02985, EC 3.2.1.21). Catalysed by beta-glucosidase: G6M88_16205; beta-glucosidase: G6M88_19750.
- Lotaustralin => (2R)-2-Hydroxy-2-methylbutanenitrile. Lotaustralin + H2O <=> (2R)-2-Hydroxy-2-methylbutanenitrile + beta-D-Glucose (R10039, EC 3.2.1.21). Catalysed by beta-glucosidase: G6M88_16205; beta-glucosidase: G6M88_19750.
- Linamarin => Acetone cyanohydrin. Linamarin + H2O <=> Acetone cyanohydrin + beta-D-Glucose (R10040, EC 3.2.1.21). Catalysed by beta-glucosidase: G6M88_16205; beta-glucosidase: G6M88_19750.
